Na+-translocating NADH dehydrogenase in Dechloromonas denitrificans G6

Genome GCF_020510645.1 (Betaproteobacteria); 1 of 7 orthologous groups present.

- NqrF, Na+-transporting NADH:ubiquinone oxidoreductase, subunit NqrF (COG2871; EC 7.2.1.1): KI615_RS16975 (WP_226471432.1, 353 aa)
Not found in this genome: NqrA (COG1726), NqrB (COG1805), NqrC (COG2869), NqrD (COG1347), NqrE (COG2209), NqrM (COG2991)
